AGORA2 Lactobacillus johnsonii ERR2221124: Citric acid cycle
Organism: Lactobacillus johnsonii ERR2221124
7 reactions and 6 genes.
Reactions are grouped by the subsystem they have in other AGORA2 strains.

1. phosphoenolpyruvate carboxykinase (PPCK), EC 4.1.1.49
   ATP + Oxaloacetate -> ADP + CO2 + Phosphoenolpyruvate  (cytoplasm)
   Genes: ERR2221124.contigs.RAST.CDS.1048

2. fumarate reductase (FRD2), EC 1.3.99.1
   Fumarate + Menaquinol 8 -> Menaquinone 8 + Succinate  (cytoplasm)
   Genes: unknown gene and (ERR2221124.contigs.RAST.CDS.586 or ERR2221124.contigs.RAST.CDS.932 or ERR2221124.contigs.RAST.CDS.498 or ERR2221124.contigs.RAST.CDS.585) and unknown genes

3. succinate dehydrogenase (SUCD1), EC 1.3.5.2
   FAD + Succinate <-> FADH2 + Fumarate  (cytoplasm)
   Genes: ERR2221124.contigs.RAST.CDS.586 or ERR2221124.contigs.RAST.CDS.932 or ERR2221124.contigs.RAST.CDS.498 or ERR2221124.contigs.RAST.CDS.585

4. fumarate reductase (FRD3), EC 1.3.99.1
   2-Demethylmenaquinol 8 + Fumarate -> 2-Demethylmenaquinone 8 + Succinate  (cytoplasm)
   Genes: unknown genes and (ERR2221124.contigs.RAST.CDS.932 or ERR2221124.contigs.RAST.CDS.498 or ERR2221124.contigs.RAST.CDS.586 or ERR2221124.contigs.RAST.CDS.585) and unknown genes

5. succinate dehydrogenase (irreversible) (SUCDi), EC 1.3.5.2
   Ubiquinone-8 + Succinate -> Fumarate + Ubiquinol-8  (cytoplasm)
   Genes: unknown gene and (ERR2221124.contigs.RAST.CDS.498 or ERR2221124.contigs.RAST.CDS.932 or ERR2221124.contigs.RAST.CDS.586 or ERR2221124.contigs.RAST.CDS.585) and unknown genes

6. fumarate reductase (FRD7), EC 1.3.99.1
   Fumarate + Ubiquinol-8 -> Ubiquinone-8 + Succinate  (cytoplasm)

7. Fumarase (FUM), EC 4.2.1.2
   Fumarate + H2O <-> L-malate  (cytoplasm)
   Genes: ERR2221124.contigs.RAST.CDS.933

Genes: ERR2221124.contigs.RAST.CDS.586, ERR2221124.contigs.RAST.CDS.932, ERR2221124.contigs.RAST.CDS.498, ERR2221124.contigs.RAST.CDS.585, ERR2221124.contigs.RAST.CDS.933, ERR2221124.contigs.RAST.CDS.1048